Peptidoglycan recycling in Phytopseudomonas argentinensis

Class: Cell wall biogenesis. Proteins placed by automatic annotation (unreviewed entries).

Member: anhydro-N-acetylmuramic acid kinase (EC 2.7.1.170). Genes: anmK (SAMN05216602_4185, A0A1I3PBM7)
  1,6-anhydro-N-acetyl-beta-muramate + ATP + H2O = N-acetyl-D-muramate 6-phosphate + ADP + H(+) [RHEA:24952]
Member: UDP-N-acetylmuramate L-alanyl-gamma-D-glutamyl-meso-2,6-diaminoheptanedioate ligase (EC 6.3.2.45). Genes: mpl (SAMN05216602_4487, A0A1I3PWM3)
  UDP-N-acetyl-alpha-D-muramate + L-alanyl-gamma-D-glutamyl-meso-2,6-diaminopimelate + ATP = UDP-N-acetyl-alpha-D-muramoyl-L-alanyl-gamma-D-glutamyl-meso-2,6-diaminopimelate + ADP + phosphate + H(+) [RHEA:29563]
Other members. Genes: nagZ (SAMN05216602_0390, A0A1I3GVL0)
